A KEGG organism pathway
Organism: Paracoccus aerodenitrificans (Prokaryotes > Bacteria > Alphaproteobacteria > Paracoccus)
Projected from a reference pathway through KEGG orthologs, so not all of it need apply to this organism.

Reaction sequence 1
Step 1: Acetyl-CoA <=> Acetyl phosphate. Acetyl-CoA + Orthophosphate <=> CoA + Acetyl phosphate (R00230, EC 2.3.1.8). Catalysed by phosphate acetyltransferase: PAE61_00735.
Step 2: Acetyl phosphate <=> Acetate. ATP + Acetate <=> ADP + Acetyl phosphate (R00315, EC 2.7.2.1). Catalysed by acetate kinase: PAE61_00730, PAE61_16845.

Further reactions
- L-Cysteate => Taurine. L-Cysteate <=> Taurine + CO2 (R01682, EC 4.1.1.15). Catalysed by glutamate decarboxylase: PAE61_10240.
- Taurine => 5-L-Glutamyl-taurine. (5-L-Glutamyl)-peptide + Taurine <=> Peptide + 5-L-Glutamyl-taurine (R01687, EC 2.3.2.2). Catalysed by gamma-glutamyltranspeptidase / glutathione hydrolase: ggt (PAE61_05975).
- L-Alanine <=> Pyruvate. L-Alanine + NAD+ + H2O <=> Pyruvate + Ammonia + NADH + H+ (R00396, EC 1.4.1.1). Catalysed by alanine dehydrogenase: ald (PAE61_02645).
- 3-Sulfino-L-alanine => Hypotaurine. 3-Sulfino-L-alanine <=> Hypotaurine + CO2 (R02466, EC 4.1.1.15). Catalysed by glutamate decarboxylase: PAE61_10240.

The pathway described above: Taurine and hypotaurine metabolism - Paracoccus aerodenitrificans
KEGG pathway paez00430
Class: Metabolism > Metabolism of other amino acids

Modules complete in this genome
- Phosphate acetyltransferase-acetate kinase pathway, acetyl-CoA => acetate (M00579)
